MapMan bin: Chromatin organisation > post-translational histone modification > histone lysine methylation > class-III histone methyltransferase (Trithorax)
Species: Salvia bowleyana
Database: MapMan bin assignment (PLAZA 5.0)
Identifier: 12.3.3.4
Parent bin: Chromatin organisation > post-translational histone modification > histone lysine methylation

Genes assigned to this bin (5):
- SalBow1G5859
- SalBow2G1725
- SalBow7G2865
- SalBow7G3917
- SalBow7G4184
